L-valine biosynthesis in Bradyrhizobium icense

Class: Amino-acid biosynthesis. Proteins placed by automatic annotation (unreviewed entries).

Sub-pathway: L-valine from pyruvate
Step 1 of 4: acetolactate synthase (EC 2.2.1.6). Genes: LMTR13_31155 (A0A1B1UM89), LMTR13_31165 (A0A1B1UML4)
  2 pyruvate + H(+) = (2S)-2-acetolactate + CO2 [RHEA:25249]
Step 2 of 4: ketol-acid reductoisomerase (NADP(+)) (EC 1.1.1.86); ketol-acid reductoisomerase [NAD(P)(+)] (EC 1.1.1.383). Genes: ilvC (LMTR13_31135, A0A1B1UML8)
  (2R)-2,3-dihydroxy-3-methylbutanoate + NADP(+) = (2S)-2-acetolactate + NADPH + H(+) [RHEA:22068]
  (2R,3R)-2,3-dihydroxy-3-methylpentanoate + NADP(+) = (S)-2-ethyl-2-hydroxy-3-oxobutanoate + NADPH + H(+) [RHEA:13493]
Step 3 of 4: dihydroxy-acid dehydratase (EC 4.2.1.9). Genes: ilvD (LMTR13_02275, A0A1B1U923), ilvD (LMTR13_19335, A0A1B1UGY8)
  (2R,3R)-2,3-dihydroxy-3-methylpentanoate = (S)-3-methyl-2-oxopentanoate + H2O [RHEA:27694]
  (2R)-2,3-dihydroxy-3-methylbutanoate = 3-methyl-2-oxobutanoate + H2O [RHEA:24809]
Step 4 of 4: branched-chain-amino-acid transaminase (EC 2.6.1.42). Genes: LMTR13_33095 (A0A1B1UNH8)
  L-leucine + 2-oxoglutarate = 4-methyl-2-oxopentanoate + L-glutamate [RHEA:18321]
  L-valine + 2-oxoglutarate = 3-methyl-2-oxobutanoate + L-glutamate [RHEA:24813]
  L-isoleucine + 2-oxoglutarate = (S)-3-methyl-2-oxopentanoate + L-glutamate [RHEA:24801]
Step 4 of 4: branched-chain-amino-acid transaminase (EC 2.6.1.42). Genes: ilvE (LMTR13_33090, A0A1B1UN86)
  L-isoleucine + 2-oxoglutarate = (S)-3-methyl-2-oxopentanoate + L-glutamate [RHEA:24801]
  L-valine + 2-oxoglutarate = 3-methyl-2-oxobutanoate + L-glutamate [RHEA:24813]
  L-leucine + 2-oxoglutarate = 4-methyl-2-oxopentanoate + L-glutamate [RHEA:18321]
